Fatty acid beta-oxidation in Grantiella picta

Class: Lipid metabolism. Proteins placed by automatic annotation (unreviewed entries).

Member: carnitine O-palmitoyltransferase (EC 2.3.1.21). Genes: Cpt1a (GRAPIC_R02224, A0A7K6EXS2)
  (R)-carnitine + hexadecanoyl-CoA = O-hexadecanoyl-(R)-carnitine + CoA [RHEA:12661]
Member: carnitine O-palmitoyltransferase (EC 2.3.1.21); carnitine O-octanoyltransferase (EC 2.3.1.137). Genes: Cpt2 (GRAPIC_R09954, A0A7K6ECC8)
  (R)-carnitine + hexadecanoyl-CoA = O-hexadecanoyl-(R)-carnitine + CoA [RHEA:12661]
  octanoyl-CoA + (R)-carnitine = O-octanoyl-(R)-carnitine + CoA [RHEA:17177]
  4,8-dimethylnonanoyl-CoA + (R)-carnitine = O-4,8-dimethylnonanoyl-(R)-carnitine + CoA [RHEA:44860]
  (5Z)-tetradecenoyl-CoA + (R)-carnitine = O-(5Z)-tetradecenoyl-(R)-carnitine + CoA [RHEA:44852]
  eicosanoyl-CoA + (R)-carnitine = O-eicosanoyl-(R)-carnitine + CoA [RHEA:44844]
  (9Z)-tetradecenoyl-CoA + (R)-carnitine = O-(9Z)-tetradecenoyl-(R)-carnitine + CoA [RHEA:44848]
  tetradecanoyl-CoA + (R)-carnitine = O-tetradecanoyl-(R)-carnitine + CoA [RHEA:44832]
  (R)-carnitine + (9Z)-octadecenoyl-CoA = O-(9Z)-octadecenoyl-(R)-carnitine + CoA [RHEA:44856]
  dodecanoyl-CoA + (R)-carnitine = O-dodecanoyl-R-carnitine + CoA [RHEA:40279]
  decanoyl-CoA + (R)-carnitine = O-decanoyl-(R)-carnitine + CoA [RHEA:44828]
  (R)-carnitine + octadecanoyl-CoA = O-octadecanoyl-(R)-carnitine + CoA [RHEA:44840]
Member: enoyl-CoA hydratase (EC 4.2.1.17); long-chain-3-hydroxyacyl-CoA dehydrogenase (EC 1.1.1.211). Genes: Hadha (GRAPIC_R02906, A0A7K6E0A2)
  a (3S)-3-hydroxyacyl-CoA = a (2E)-enoyl-CoA + H2O [RHEA:16105]
  a 4-saturated-(3S)-3-hydroxyacyl-CoA = a (3E)-enoyl-CoA + H2O [RHEA:20724]
  (3S)-hydroxyhexadecanoyl-CoA + NAD(+) = 3-oxohexadecanoyl-CoA + NADH + H(+) [RHEA:31159]
  (3S)-hydroxydecanoyl-CoA + NAD(+) = 3-oxodecanoyl-CoA + NADH + H(+) [RHEA:31187]
  (3S)-hydroxyhexadecanoyl-CoA = (2E)-hexadecenoyl-CoA + H2O [RHEA:31163]
  (3S)-hydroxyoctanoyl-CoA + NAD(+) = 3-oxooctanoyl-CoA + NADH + H(+) [RHEA:31195]
  (3S)-3-hydroxydodecanoyl-CoA = (2E)-dodecenoyl-CoA + H2O [RHEA:31075]
  (3S)-hydroxytetradecanoyl-CoA + NAD(+) = 3-oxotetradecanoyl-CoA + NADH + H(+) [RHEA:31167]
  (3S)-hydroxyoctanoyl-CoA = (2E)-octenoyl-CoA + H2O [RHEA:31199]
  (3S)-3-hydroxydodecanoyl-CoA + NAD(+) = 3-oxododecanoyl-CoA + NADH + H(+) [RHEA:31179]
  1'-[1,2-di-(9Z,12Z-octadecadienoyl)-sn-glycero-3-phospho]-3'-[1-(9Z,12Z-octadecadienoyl)-sn-glycero-3-phospho]-glycerol + (9Z)-octadecenoyl-CoA = 1'-[1,2-di-(9Z,12Z-octadecadienoyl)-sn-glycero-3-phospho]-3'-[1-(9Z,12Z-octadecadienoyl)-2-(9Z-octadecenoyl)-sn-glycero-3-phospho]-glycerol + CoA [RHEA:43676]
  1'-[1,2-di-(9Z,12Z-octadecadienoyl)-sn-glycero-3-phospho]-3'-[1-(9Z,12Z-octadecadienoyl)-sn-glycero-3-phospho]-glycerol + hexadecanoyl-CoA = 1'-[1,2-di-(9Z,12Z-octadecadienoyl)-sn-glycero-3-phospho]-3'-[1-(9Z,12Z-octadecadienoyl)-2-hexadecanoyl-sn-glycero-3-phospho]-glycerol + CoA [RHEA:43680]
  1'-[1,2-di-(9Z,12Z-octadecadienoyl)-sn-glycero-3-phospho]-3'-[1-(9Z,12Z-octadecadienoyl)-sn-glycero-3-phospho]-glycerol + (9Z,12Z)-octadecadienoyl-CoA = 1',3'-bis-[1,2-di-(9Z,12Z-octadecadienoyl)-sn-glycero-3-phospho]-glycerol + CoA [RHEA:43672]
  a long-chain (3S)-3-hydroxy fatty acyl-CoA + NAD(+) = a long-chain 3-oxo-fatty acyl-CoA + NADH + H(+) [RHEA:52656]
Member: carnitine O-octanoyltransferase (EC 2.3.1.137). Genes: Crot (GRAPIC_R07926, A0A7K6E7B9)
  octanoyl-CoA + (R)-carnitine = O-octanoyl-(R)-carnitine + CoA [RHEA:17177]
  4,8-dimethylnonanoyl-CoA + (R)-carnitine = O-4,8-dimethylnonanoyl-(R)-carnitine + CoA [RHEA:44860]
